2029117.3 (emmamglass/ProbioticsAndWomensHealth): Fatty acid biosynthesis
Organism: Vandammella animalimorsus
41 reactions and 30 genes.
The model file names no subsystems; reactions are grouped by the subsystem or pathway that their identifiers have in BiGG, VMH, KEGG or MetaCyc, so a group may be only a fragment of its pathway.
Identifiers like ajs:Ajs_2574 are KEGG genes, often of other species, which seem to stand in for this genome's matching genes.

1. Fatty-Acid Synthase (rxn31323_c), EC 2.3.1.85, 2.3.1.86, 4.2.1.58
   (R)-3-Hydroxyoctanoyl-[acyl-carrier protein] <-> (2E)-Octenoyl-[acp] + H2O  (cytosol)
   Genes: ajs:Ajs_2574 or dia:Dtpsy_0541

2. Enoyl-[Acyl-Carrier-Protein] Reductase (Nadph) (N-C8:0) (rxn34718_c), EC 1.3.1.10, 1.3.1.39, 2.3.1.85
   NADPH + H+ + (2E)-Octenoyl-[acp] <-> NADP + Octanoyl-ACP  (cytosol)
   Genes: rsb:RS694_10115

3. 3-oxo-decanoyl-[acyl-carrier protein] synthase (rxn38486_c), EC 2.3.1.179, 2.3.1.180, 2.3.1.41
   Octanoyl-ACP + Malonyl-acyl-carrierprotein- <-> CO2 + 3-oxodecanoyl-acp + ACP  (cytosol)
   Genes: hpse:HPF_18695

4. (3R)-3-Hydroxydecanoyl-[acyl-carrier-protein]:NADP+ oxidoreductase (rxn31255_c), EC 1.1.1.100, 2.3.1.85, 2.3.1.86
   NADP + (R)-3-Hydroxydecanoyl-[acyl-carrier protein] <-> 3-oxodecanoyl-acp + NADPH + H+  (cytosol)
   Genes: dih:G7047_18985 or hyb:Q5W_06045 or mrm:A7982_08818 or lim:L103DPR2_02431 or pib:BBD41_01900 or chel:AL346_23605 or pig:EGT29_25455 or mex:Mext_4592 or rpa:RPA1684 or ack:C380_06550 or bts:Btus_0756

5. FabD (rxn30156_c), EC 2.3.1.39, 2.3.1.85, 2.3.1.86
   H+ + Malonyl-CoA + ACP <-> Malonyl-acyl-carrierprotein- + CoA  (cytosol)
   Genes: amon:H9L24_09665

6. 3-oxo-hexanoyl-[acyl-carrier protein] synthase (rxn38482_c), EC 2.3.1.179, 2.3.1.180, 2.3.1.41
   Butyryl-ACP + Malonyl-acyl-carrierprotein- <-> CO2 + 3-Oxohexanoyl-[acp] + ACP  (cytosol)
   Genes: hpse:HPF_18695

7. 3-Hydroxyhexanoyl-[Acyl-Carrier Protein] Reductase (rxn38484_c), EC 1.1.1.100, 2.3.1.85, 2.3.1.86
   NADP + D-3-Hydroxyhexanoyl-[acp] <-> 3-Oxohexanoyl-[acp] + NADPH  (cytosol)
   Genes: dih:G7047_18985 or hyb:Q5W_06045 or mrm:A7982_08818 or lim:L103DPR2_02431 or pib:BBD41_01900 or chel:AL346_23605 or pig:EGT29_25455 or mex:Mext_4592 or rpa:RPA1684 or ack:C380_06550 or bts:Btus_0756

8. 3-oxoacyl-[acyl-carrier-protein] synthase (rxn31276_c), EC 2.3.1.179, 2.3.1.180, 2.3.1.41
   Myristoyl-ACP + Malonyl-acyl-carrierprotein- <-> CO2 + 3-oxohexadecanoyl-acp + ACP  (cytosol)
   Genes: hpse:HPF_18695

9. (3R)-3-Hydroxypalmitoyl-[acyl-carrier-protein]:NADP+ oxidoreductase (rxn31257_c), EC 1.1.1.100, 2.3.1.85, 2.3.1.86
   NADP + 2 H+ + R-3-hydroxypalmitoyl-acyl-carrierprotein- <-> 3-oxohexadecanoyl-acp + NADPH  (cytosol)
   Genes: dih:G7047_18985 or hyb:Q5W_06045 or mrm:A7982_08818 or lim:L103DPR2_02431 or pib:BBD41_01900 or chel:AL346_23605 or pig:EGT29_25455 or mex:Mext_4592 or rpa:RPA1684 or ack:C380_06550 or bts:Btus_0756

10. Beta-Ketoacyl-Acp Synthetase (rxn38490_c), EC 2.3.1.179, 2.3.1.180, 2.3.1.41
   Dodecanoyl-ACP + Malonyl-acyl-carrierprotein- <-> CO2 + 3-oxotetradecanoyl-acp + ACP  (cytosol)
   Genes: hpse:HPF_18695

11. 3-Oxo-Meristoyl-[Acyl-Carrier Protein] Reductase (rxn38492_c), EC 1.1.1.100, 2.3.1.85, 2.3.1.86
   NADP + HMA <-> 3-oxotetradecanoyl-acp + NADPH  (cytosol)
   Genes: dih:G7047_18985 or hyb:Q5W_06045 or mrm:A7982_08818 or lim:L103DPR2_02431 or pib:BBD41_01900 or chel:AL346_23605 or pig:EGT29_25455 or mex:Mext_4592 or rpa:RPA1684 or ack:C380_06550 or bts:Btus_0756

12. 3-oxo-octanoyl-[acyl-carrier protein] synthase (rxn38485_c), EC 2.3.1.179, 2.3.1.180, 2.3.1.41
   Hexanoyl-ACP + H+ + Malonyl-acyl-carrierprotein- <-> CO2 + 3-oxooctanoyl-acp + ACP  (cytosol)
   Genes: hpse:HPF_18695

13. (3R)-3-Hydroxyoctanoyl-[acyl-carrier-protein]:NADP+ oxidoreductase (rxn31256_c), EC 1.1.1.100, 2.3.1.85, 2.3.1.86
   NADP + (R)-3-Hydroxyoctanoyl-[acyl-carrier protein] <-> 3-oxooctanoyl-acp + NADPH + H+  (cytosol)
   Genes: dih:G7047_18985 or hyb:Q5W_06045 or mrm:A7982_08818 or lim:L103DPR2_02431 or pib:BBD41_01900 or chel:AL346_23605 or pig:EGT29_25455 or mex:Mext_4592 or rpa:RPA1684 or ack:C380_06550 or bts:Btus_0756

14. Acetoacetyl-[Acyl-Carrier Protein] Synthase (rxn37965_c), EC 2.3.1.179, 2.3.1.180, 2.3.1.41
   Acetyl-ACP + Malonyl-acyl-carrierprotein- <-> CO2 + Acetoacetyl-ACP + ACP  (cytosol)
   Genes: hpse:HPF_18695

15. (3R)-3-Hydroxybutanoyl-[acyl-carrier protein]:NADP+ oxidoreductase (rxn31254_c), EC 1.1.1.100, 2.3.1.85, 2.3.1.86
   NADP + (R)-3-Hydroxybutanoyl-[acyl-carrier protein] <-> Acetoacetyl-ACP + NADPH  (cytosol)
   Genes: dih:G7047_18985 or hyb:Q5W_06045 or mrm:A7982_08818 or lim:L103DPR2_02431 or pib:BBD41_01900 or chel:AL346_23605 or pig:EGT29_25455 or mex:Mext_4592 or rpa:RPA1684 or ack:C380_06550 or bts:Btus_0756

16. 3-oxo-dodecanoyl-[acyl-carrier protein] synthase (rxn38487_c), EC 2.3.1.179, 2.3.1.180, 2.3.1.41
   Decanoyl-ACP + Malonyl-acyl-carrierprotein- <-> CO2 + 3-oxododecanoyl-acp + ACP  (cytosol)
   Genes: hpse:HPF_18695

17. 3-Oxo-Dodecanoyl-[Acyl-Carrier Protein] Reductase (rxn38489_c), EC 1.1.1.100, 2.3.1.85, 2.3.1.86
   NADP + D-3-Hydroxydodecanoyl-[acp] <-> 3-oxododecanoyl-acp + NADPH  (cytosol)
   Genes: dih:G7047_18985 or hyb:Q5W_06045 or mrm:A7982_08818 or lim:L103DPR2_02431 or pib:BBD41_01900 or chel:AL346_23605 or pig:EGT29_25455 or mex:Mext_4592 or rpa:RPA1684 or ack:C380_06550 or bts:Btus_0756

18. 3-Oxoacyl-[Acyl-Carrier-Protein] Synthase Homolog (rxn30096_c), EC 2.3.1.-, 2.3.1.179, 2.3.1.41
   hexadecanoyl-acp + H+ + Malonyl-acyl-carrierprotein- <-> 3-Oxostearoyl-[acp] + CO2 + ACP  (cytosol)
   Genes: hpse:HPF_18695

19. Oleoyl-[acyl-carrier-protein] hydrolase (rxn06033_c), EC 2.3.1.85, 3.1.2.14
   H2O + hexadecanoyl-acp <-> Palmitate + ACP  (cytosol)

20. Acyl-Coenzyme A Ligase (rxn37337_c), EC 6.2.1.3
   Palmitate + ATP + CoA -> PPi + AMP + H+ + Palmitoyl-CoA  (cytosol)
   Genes: reu:Reut_B3549 or bli:BL01325 or pfl:PFL_3528 or hpse:HPF_21985 or rpa:RPA3465 or cke:B5M06_07300 or gka:GK1491 or rpa:RPA3299 or bgm:CAL15_20670

21. Trans Oct-2-Enoyl-[Acp] Reductase (rxn25746_c), EC 1.3.1.9, 2.3.1.86
   NAD + Octanoyl-ACP <-> NADH + H+ + (2E)-Octenoyl-[acp]  (cytosol)
   Genes: rsb:RS694_10115

22. Fatty-Acid Synthase (rxn31322_c), EC 2.3.1.85, 2.3.1.86, 4.2.1.58
   D-3-Hydroxyhexanoyl-[acp] <-> (2E)-Hexenoyl-[acp] + H2O  (cytosol)
   Genes: ajs:Ajs_2574 or dia:Dtpsy_0541

23. Enoyl-[Acyl-Carrier-Protein] Reductase (Nadph) (N-C6:0) (rxn34717_c), EC 1.3.1.10, 1.3.1.39, 2.3.1.85
   NADPH + H+ + (2E)-Hexenoyl-[acp] <-> NADP + Hexanoyl-ACP  (cytosol)
   Genes: rsb:RS694_10115

24. Trans Hex-2-Enoyl-[Acp]-Reductase (rxn25745_c), EC 1.3.1.9, 2.3.1.86
   NAD + Hexanoyl-ACP <-> NADH + H+ + (2E)-Hexenoyl-[acp]  (cytosol)
   Genes: rsb:RS694_10115

25. Fatty-Acid Synthase (rxn31324_c), EC 2.3.1.85, 2.3.1.86, 4.2.1.58
   (R)-3-Hydroxydecanoyl-[acyl-carrier protein] <-> (2E)-Decenoyl-[acp] + H2O + H+  (cytosol)
   Genes: ajs:Ajs_2574 or dia:Dtpsy_0541

26. decenoyl-[acyl-carrier-protein] delta2-trans-delta3-cis-isomerase (rxn07455_c), EC 5.3.3.14
   (2E)-Decenoyl-[acp] <-> cis-3-Decenoyl-[acyl-carrier protein]  (cytosol)
   Genes: dia:Dtpsy_0541

27. 2enoyl-acp reductase (c10:0) (rxn31272_c), EC 1.3.1.9, 2.3.1.86
   NAD + Decanoyl-ACP <-> NADH + 2 H+ + (2E)-Decenoyl-[acp]  (cytosol)
   Genes: rsb:RS694_10115

28. Enoyl-[Acyl-Carrier-Protein] Reductase (Nadph) (N-C10:0) (rxn34709_c), EC 1.3.1.10, 2.3.1.85
   NADPH + 2 H+ + (2E)-Decenoyl-[acp] <-> NADP + Decanoyl-ACP  (cytosol)
   Genes: rsb:RS694_10115

29. Crotonoyl-[Acyl-Carrier-Protein] Hydratase (rxn31321_c), EC 4.2.1.58
   (R)-3-Hydroxybutanoyl-[acyl-carrier protein] <-> But-2-enoyl-[acyl-carrier protein] + H2O  (cytosol)
   Genes: ajs:Ajs_2574 or dia:Dtpsy_0541

30. 2enoyl-acp reductase (c4:0) (rxn31253_c), EC 1.3.1.9, 2.3.1.86
   NAD + Butyryl-ACP <-> NADH + 2 H+ + But-2-enoyl-[acyl-carrier protein]  (cytosol)
   Genes: rsb:RS694_10115

31. Enoyl-[Acyl-Carrier-Protein] Reductase (Nadph) (N-C4:0) (rxn34716_c), EC 1.3.1.10
   NADPH + 2 H+ + But-2-enoyl-[acyl-carrier protein] <-> NADP + Butyryl-ACP  (cytosol)
   Genes: rsb:RS694_10115

32. Fatty-Acid Synthase (rxn31325_c), EC 2.3.1.85, 2.3.1.86, 4.2.1.58
   D-3-Hydroxydodecanoyl-[acp] <-> (2E)-Dodecenoyl-[acp] + H2O  (cytosol)
   Genes: ajs:Ajs_2574 or dia:Dtpsy_0541

33. Trans Dodec-2-Enoyl-[Acp] Reductase (rxn25749_c), EC 1.3.1.9, 2.3.1.86
   NAD + Dodecanoyl-ACP <-> NADH + 2 H+ + (2E)-Dodecenoyl-[acp]  (cytosol)
   Genes: rsb:RS694_10115

34. Enoyl-[Acyl-Carrier-Protein] Reductase (Nadph) (N-C12:0) (rxn34710_c), EC 1.3.1.10, 1.3.1.39, 2.3.1.85
   NADPH + 2 H+ + (2E)-Dodecenoyl-[acp] <-> NADP + Dodecanoyl-ACP  (cytosol)
   Genes: rsb:RS694_10115

35. Fatty-Acid Synthase (rxn31326_c), EC 2.3.1.85, 2.3.1.86, 4.2.1.59
   HMA <-> (2E)-Tetradecenoyl-[acp] + H2O  (cytosol)
   Genes: ajs:Ajs_2574 or dia:Dtpsy_0541

36. C-acyltransferase(decarboxylating, oxoacyl- and enoyl-reducing) (rxn31275_c), EC 1.3.1.9, 2.3.1.86
   NAD + Myristoyl-ACP <-> NADH + 2 H+ + (2E)-Tetradecenoyl-[acp]  (cytosol)
   Genes: rsb:RS694_10115

37. C-acyltransferase(decarboxylating, oxoacyl- and enoyl-reducing and (rxn30116_c), EC 1.3.1.10, 2.3.1.85
   NADP + Myristoyl-ACP <-> NADPH + 2 H+ + (2E)-Tetradecenoyl-[acp]  (cytosol)
   Genes: rsb:RS694_10115

38. Fatty-Acid Synthase (rxn31327_c), EC 2.3.1.85, 2.3.1.86, 4.2.1.61
   R-3-hydroxypalmitoyl-acyl-carrierprotein- + 2 H+ <-> (2E)-Hexadecenoyl-[acp] + H2O  (cytosol)
   Genes: ajs:Ajs_2574 or dia:Dtpsy_0541

39. Hexadecanoyl-[Acyl-Carrier Protein:Malonyl-Coa (rxn31887_c), EC 1.3.1.10, 2.3.1.85
   NADPH + H+ + (2E)-Hexadecenoyl-[acp] <-> NADP + hexadecanoyl-acp  (cytosol)
   Genes: rsb:RS694_10115

40. 2enoyl-acp reductase (c16:0) (rxn31277_c), EC 1.3.1.9, 2.3.1.86
   NAD + hexadecanoyl-acp <-> NADH + H+ + (2E)-Hexadecenoyl-[acp]  (cytosol)
   Genes: rsb:RS694_10115

41. ACCOACr (rxn38011_c), EC 6.4.1.2
   ATP + Acetyl-CoA + H2CO3 -> Malonyl-CoA + ADP + Phosphate + H+  (cytosol)
   Genes: rta:Rta_09990 or cke:B5M06_00370 or miu:ABE85_05605 or dih:G7047_28110 or cke:B5M06_00955

Genes: ajs:Ajs_2574, dia:Dtpsy_0541, dih:G7047_18985, hyb:Q5W_06045, mrm:A7982_08818, lim:L103DPR2_02431, pib:BBD41_01900, chel:AL346_23605, pig:EGT29_25455, mex:Mext_4592, rpa:RPA1684, ack:C380_06550, bts:Btus_0756, reu:Reut_B3549, bli:BL01325, pfl:PFL_3528, hpse:HPF_21985, rpa:RPA3465, cke:B5M06_07300, gka:GK1491, rpa:RPA3299, bgm:CAL15_20670, rta:Rta_09990, cke:B5M06_00370, miu:ABE85_05605, dih:G7047_28110, cke:B5M06_00955, amon:H9L24_09665, hpse:HPF_18695, rsb:RS694_10115